Type V secretion system in Agarilytica rhodophyticola 017

Genome GCF_002157225.2 (Gammaproteobacteria); 2 of 4 orthologous groups present.

- FhaC, Two-partner (type Vb) secretion system  protein, HlyB/FhaC/ShlB/HecB family (COG2831): BVC89_RS01145 (WP_086929469.1, 634 aa), BVC89_RS12590 (WP_158657898.1, 641 aa)
- EstA, Secreted esterase EstA, contains T5SS autotransporter beta-barrel domain (COG5571): BVC89_RS21985 (WP_086933262.1, 534 aa)
Not found in this genome: TamB (COG2911), Hia (COG5295)
